9823 (GEMsforTrophicLevels): Carnitine shuttle (endoplasmic reticular)
Organism: Sus scrofa
71 reactions and 6 genes.

1. HMR_2780, EC 2.3.1.7
   CoA + O-acetylcarnitine <-> acetyl-CoA + L-carnitine  (endoplasmic reticulum)
   Genes: CRAT
   Evidence: PMID 14598172, 2351134, 6361812, 8132483

2. HMR_2783
   L-carnitine [cytosol] + malonyl-carnitin [endoplasmic reticulum] <-> L-carnitine [endoplasmic reticulum] + malonyl-carnitin [cytosol]
   Genes: SLC25A29 or SLC25A20
   Evidence: PMID 14598172, 18406340, 6361812, 8132483, 1735445, 1988962, 2351134, 2355017, 7892212

3. HMR_2785, EC 2.3.1.7
   CoA + malonyl-carnitin <-> L-carnitine + malonyl-CoA  (endoplasmic reticulum)
   Genes: CRAT
   Evidence: PMID 1735445, 1988962, 2355017, 6361812, 7892212

4. HMR_2788, EC 2.3.1.7
   CoA + dodecanoylcarnitine <-> lauroyl-CoA + L-carnitine  (endoplasmic reticulum)
   Genes: CRAT

5. HMR_2790, EC 2.3.1.7
   CoA + tridecanoylcarnitine <-> L-carnitine + tridecanoyl-CoA  (endoplasmic reticulum)
   Genes: CRAT

6. HMR_2792, EC 2.3.1.7
   CoA + tetradecanoylcarnitine <-> L-carnitine + myristoyl-CoA  (endoplasmic reticulum)
   Genes: CRAT

7. HMR_2794, EC 2.3.1.7
   (9E)-tetradecenoyl-CoA + L-carnitine <-> CoA + tetradecenoylcarnitine(5)  (endoplasmic reticulum)
   Genes: CRAT

8. HMR_2796, EC 2.3.1.7
   (7Z)-tetradecenoyl-CoA + L-carnitine <-> CoA + tetradecenoylcarnitine(7)  (endoplasmic reticulum)
   Genes: CRAT

9. HMR_2798, EC 2.3.1.7
   5-tetradecenoyl-CoA + L-carnitine <-> CoA + tetradecenoylcarnitine(9)  (endoplasmic reticulum)
   Genes: CRAT

10. HMR_2800, EC 2.3.1.7
   CoA + pentadecanoylcarnitine <-> L-carnitine + pentadecanoyl-CoA  (endoplasmic reticulum)
   Genes: CRAT

11. HMR_2803, EC 2.3.1.7
   CoA + L-palmitoylcarnitine <-> L-carnitine + palmitoyl-CoA  (endoplasmic reticulum)
   Genes: CRAT
   Evidence: PMID 1735445, 1988962, 2355017, 6361812, 7892212, 7711730

12. HMR_2806, EC 2.3.1.7
   7-hexadecenoyl-CoA + L-carnitine <-> CoA + hexadecenoylcarnitine(9)  (endoplasmic reticulum)
   Genes: CRAT

13. HMR_2809, EC 2.3.1.7
   CoA + palmitoleoyl-carnitine <-> L-carnitine + palmitoleoyl-CoA  (endoplasmic reticulum)
   Genes: CRAT
   Evidence: PMID 1735445, 1988962, 2355017, 6361812, 7892212

14. HMR_2812, EC 2.3.1.7
   CoA + heptadecanoylcarnitine <-> heptadecanoyl-CoA + L-carnitine  (endoplasmic reticulum)
   Genes: CRAT

15. HMR_2814, EC 2.3.1.7
   (10Z)-heptadecenoyl-CoA + L-carnitine <-> CoA + heptadecenoylcarnitine(7)  (endoplasmic reticulum)
   Genes: CRAT

16. HMR_2816, EC 2.3.1.7
   9-heptadecenoyl-CoA + L-carnitine <-> CoA + heptadecenoylcarnitine(8)  (endoplasmic reticulum)
   Genes: CRAT

17. Carnitine O-Acetyltransferase (HMR_2819), EC 2.3.1.7
   CoA + stearoylcarnitine <-> L-carnitine + stearoyl-CoA  (endoplasmic reticulum)
   Genes: CRAT

18. HMR_2822, EC 2.3.1.7
   (13Z)-octadecenoyl-CoA + L-carnitine <-> CoA + octadecenoylcarnitine(5)  (endoplasmic reticulum)
   Genes: CRAT

19. HMR_2824, EC 2.3.1.7
   CoA + octadecenoylcarnitine(7) <-> cis-vaccenoyl-CoA + L-carnitine  (endoplasmic reticulum)
   Genes: CRAT

20. Carnitine O-Acetyltransferase (HMR_2827), EC 2.3.1.7
   CoA + L-oleoylcarnitine <-> L-carnitine + oleoyl-CoA  (endoplasmic reticulum)
   Genes: CRAT
   Evidence: PMID 1735445, 1988962, 2355017, 6361812, 7892212

21. HMR_2832, EC 2.3.1.7
   (7Z)-octadecenoyl-CoA + L-carnitine <-> CoA + octadecenoylcarnitine(11)  (endoplasmic reticulum)
   Genes: CRAT

22. HMR_2836, EC 2.3.1.7
   CoA + nonadecanoylcarnitine <-> L-carnitine + nonadecanoyl-CoA  (endoplasmic reticulum)
   Genes: CRAT

23. HMR_2838, EC 2.3.1.7
   CoA + eicosanoylcarnitine <-> eicosanoyl-CoA + L-carnitine  (endoplasmic reticulum)
   Genes: CRAT

24. HMR_2840, EC 2.3.1.7
   (11Z)-eicosenoyl-CoA + L-carnitine <-> CoA + eicosenoylcarnitine(9)  (endoplasmic reticulum)
   Genes: CRAT

25. HMR_2842, EC 2.3.1.7
   9-eicosenoyl-CoA + L-carnitine <-> CoA + eicosenoylcarnitine(11)  (endoplasmic reticulum)
   Genes: CRAT

26. HMR_2844, EC 2.3.1.7
   (13Z)-eicosenoyl-CoA + L-carnitine <-> CoA + eicosenoylcarnitine(7)  (endoplasmic reticulum)
   Genes: CRAT

27. HMR_2846, EC 2.3.1.7
   (8Z,11Z)-eicosadienoyl-CoA + L-carnitine <-> (8Z,11Z)-eicosadienoylcarnitine + CoA  (endoplasmic reticulum)
   Genes: CRAT

28. HMR_2848, EC 2.3.1.7
   (5Z,8Z,11Z)-eicosatrienoyl-CoA + L-carnitine <-> (5Z,8Z,11Z)-eicosatrienoylcarnitine + CoA  (endoplasmic reticulum)
   Genes: CRAT

29. HMR_2850, EC 2.3.1.7
   CoA + heneicosanoylcarnitine <-> heneicosanoyl-CoA + L-carnitine  (endoplasmic reticulum)
   Genes: CRAT

30. Carnitine O-Acetyltransferase (HMR_2852), EC 2.3.1.7
   CoA + docosanoylcarnitine <-> docosanoyl-CoA + L-carnitine  (endoplasmic reticulum)
   Genes: CRAT

31. HMR_2854, EC 2.3.1.7
   (13Z)-docosenoyl-CoA + L-carnitine <-> CoA + docosenoylcarnitine  (endoplasmic reticulum)
   Genes: CRAT

32. HMR_2856, EC 2.3.1.7
   (11Z)-docosenoyl-CoA + L-carnitine <-> CoA + docosenoylcarnitine(11)  (endoplasmic reticulum)
   Genes: CRAT

33. Carnitine O-Acetyltransferase (HMR_2859), EC 2.3.1.7
   CoA + octadecatrienoylcarnitine <-> L-carnitine + linolenoyl-CoA  (endoplasmic reticulum)
   Genes: CRAT

34. Carnitine O-Acetyltransferase (HMR_2862), EC 2.3.1.7
   (6Z,9Z,12Z,15Z)-octadecatetraenoyl-CoA + L-carnitine <-> (6Z,9Z,12Z,15Z)-octadecatetraenoylcarnitine + CoA  (endoplasmic reticulum)
   Genes: CRAT

35. HMR_2864, EC 2.3.1.7
   (8Z,11Z,14Z,17Z)-eicosatetraenoyl-CoA + L-carnitine <-> (8Z,11Z,14Z,17Z)-eicosatetraenoylcarnitine + CoA  (endoplasmic reticulum)
   Genes: CRAT

36. Carnitine O-Acetyltransferase (HMR_2866), EC 2.3.1.7
   (5Z,8Z,11Z,14Z,17Z)-eicosapentaenoyl-CoA + L-carnitine <-> (5Z,8Z,11Z,14Z,17Z)-eicosapentaenoylcarnitine + CoA  (endoplasmic reticulum)
   Genes: CRAT

37. HMR_2868, EC 2.3.1.7
   (7Z,10Z,13Z,16Z,19Z)-docosapentaenoyl-CoA + L-carnitine <-> (7Z,10Z,13Z,16Z,19Z)-docosapentaenoylcarnitine + CoA  (endoplasmic reticulum)
   Genes: CRAT

38. HMR_2870, EC 2.3.1.7
   (4Z,7Z,10Z,13Z,16Z,19Z)-docosahexaenoyl-CoA + L-carnitine <-> CoA + docosahexaenoylcarnitine  (endoplasmic reticulum)
   Genes: CRAT

39. HMR_2872, EC 2.3.1.7
   (11Z,14Z,17Z)-eicosatrienoyl-CoA + L-carnitine <-> (11Z,14Z,17Z)-eicosatrienoylcarnitine + CoA  (endoplasmic reticulum)
   Genes: CRAT

40. HMR_2874, EC 2.3.1.7
   13,16,19-docosatrienoyl-CoA + L-carnitine <-> 13,16,19-docosatrienoylcarnitine + CoA  (endoplasmic reticulum)
   Genes: CRAT

41. HMR_2876, EC 2.3.1.7
   10,13,16,19-docosatetraenoyl-CoA + L-carnitine <-> 10,13,16,19-docosatetraenoylcarnitine + CoA  (endoplasmic reticulum)
   Genes: CRAT

42. HMR_2879, EC 2.3.1.7
   12,15,18,21-tetracosatetraenoyl-CoA + L-carnitine <-> 12,15,18,21-tetracosatetraenoylcarnitine + CoA  (endoplasmic reticulum)
   Genes: CRAT

43. HMR_2882, EC 2.3.1.7
   CoA + linoleic-carnitine <-> L-carnitine + linoleoyl-CoA  (endoplasmic reticulum)
   Genes: CRAT

44. Carnitine O-Acetyltransferase (HMR_2886), EC 2.3.1.7
   CoA + gamma-linolenoylcarnitine <-> gamma-linolenoyl-CoA + L-carnitine  (endoplasmic reticulum)
   Genes: CRAT

45. Carnitine O-Acetyltransferase (HMR_2890), EC 2.3.1.7
   CoA + eicosatrienoylcarnitine <-> dihomo-gamma-linolenoyl-CoA + L-carnitine  (endoplasmic reticulum)
   Genes: CRAT

46. HMR_2894, EC 2.3.1.7
   arachidonyl-carnitine + CoA <-> arachidonyl-CoA + L-carnitine  (endoplasmic reticulum)
   Genes: CRAT

47. HMR_2897, EC 2.3.1.7
   (7Z,10Z,13Z,16Z)-docosatetraenoyl-CoA + L-carnitine <-> CoA + ocosatetraenoylcarnitine  (endoplasmic reticulum)
   Genes: CRAT

48. HMR_2899, EC 2.3.1.7
   (4Z,7Z,10Z,13Z,16Z)-docosapentaenoyl-CoA + L-carnitine <-> (4Z,7Z,10Z,13Z,16Z)-docosapentaenoylcarnitine + CoA  (endoplasmic reticulum)
   Genes: CRAT

49. HMR_2901, EC 2.3.1.7
   (11Z,14Z)-eicosadienoyl-CoA + L-carnitine <-> CoA + eicosadienoylcarnitine  (endoplasmic reticulum)
   Genes: CRAT

50. HMR_2903, EC 2.3.1.7
   (13Z,16Z)-docosadienoyl-CoA + L-carnitine <-> (13Z,16Z)-docosadienoylcarnitine + CoA + H+  (endoplasmic reticulum)
   Genes: CRAT

51. HMR_2905, EC 2.3.1.7
   10,13,16-docosatrienoyl-CoA + L-carnitine <-> 10,13,16-docosatrienoylcarnitine + CoA  (endoplasmic reticulum)
   Genes: CRAT

52. HMR_2908, EC 2.3.1.7
   CoA + tricosanoylcarnitine <-> L-carnitine + tricosanoyl-CoA  (endoplasmic reticulum)
   Genes: CRAT

53. HMR_2911, EC 2.3.1.7
   CoA + tetracosanoylcarnitine <-> L-carnitine + tetracosanoyl-CoA  (endoplasmic reticulum)
   Genes: CRAT

54. HMR_2914, EC 2.3.1.7
   (15Z)-tetracosenoyl-CoA + L-carnitine <-> (15Z)-tetracosenoylcarnitine + CoA  (endoplasmic reticulum)
   Genes: CRAT

55. HMR_2917, EC 2.3.1.7
   CoA + hexacosanoylcarnitine <-> hexacosanoyl-CoA + L-carnitine  (endoplasmic reticulum)
   Genes: CRAT

56. HMR_2920, EC 2.3.1.7
   CoA + hexacosenoylcarnitine <-> hexacosenoyl-CoA + L-carnitine  (endoplasmic reticulum)
   Genes: CRAT

57. HMR_2923, EC 2.3.1.7
   (9Z,12Z,15Z,18Z,21Z)-tetracosapentaenoyl-CoA + L-carnitine <-> (9Z,12Z,15Z,18Z,21Z)-tetracosapentaenoylcarnitine + CoA  (endoplasmic reticulum)
   Genes: CRAT

58. HMR_2926, EC 2.3.1.7
   (9Z,12Z,15Z,18Z)-tetracosatetraenoyl-CoA + L-carnitine <-> (9Z,12Z,15Z,18Z)-tetracosatetraenoylcarnitine + CoA  (endoplasmic reticulum)
   Genes: CRAT

59. HMR_2929, EC 2.3.1.7
   (6Z,9Z,12Z,15Z,18Z)-tetracosapentaenoyl-CoA + L-carnitine <-> (6Z,9Z,12Z,15Z,18Z)-tetracosapentaenoylcarnitine + CoA  (endoplasmic reticulum)
   Genes: CRAT

60. HMR_2932, EC 2.3.1.7
   (6Z,9Z,12Z,15Z,18Z,21Z)-tetracosahexaenoyl-CoA + L-carnitine <-> (6Z,9Z,12Z,15Z,18Z,21Z)-tetracosahexaenoylcarnitine + CoA  (endoplasmic reticulum)
   Genes: CRAT

61. HMR_2830, EC 2.3.1.7
   (9E)-octadecenoylcarnitine + CoA -> (9E)-octadecenoyl-CoA + L-carnitine  (endoplasmic reticulum)
   Genes: CRAT

62. HMR_2834, EC 2.3.1.7
   (6Z,9Z)-octadecadienoylcarnitine + CoA -> (6Z,9Z)-octadecadienoyl-CoA + L-carnitine  (endoplasmic reticulum)
   Genes: CRAT

63. HMR_2906, EC 2.3.1.21
   CoA + tricosanoylcarnitine <-> L-carnitine + tricosanoyl-CoA  (cytosol)
   Genes: CPT1A or CPT1B or CPT1C

64. HMR_2909, EC 2.3.1.21
   CoA + tetracosanoylcarnitine <-> L-carnitine + tetracosanoyl-CoA  (cytosol)
   Genes: CPT1A or CPT1B or CPT1C

65. HMR_2912, EC 2.3.1.21
   (15Z)-tetracosenoyl-CoA + L-carnitine <-> (15Z)-tetracosenoylcarnitine + CoA  (cytosol)
   Genes: CPT1A or CPT1B or CPT1C

66. HMR_2915, EC 2.3.1.21
   CoA + hexacosanoylcarnitine <-> hexacosanoyl-CoA + L-carnitine  (cytosol)
   Genes: CPT1A or CPT1B or CPT1C

67. HMR_2918, EC 2.3.1.21
   CoA + hexacosenoylcarnitine <-> hexacosenoyl-CoA + L-carnitine  (cytosol)
   Genes: CPT1A or CPT1B or CPT1C

68. HMR_2921, EC 2.3.1.21
   (9Z,12Z,15Z,18Z,21Z)-tetracosapentaenoyl-CoA + L-carnitine <-> (9Z,12Z,15Z,18Z,21Z)-tetracosapentaenoylcarnitine + CoA  (cytosol)
   Genes: CPT1A or CPT1B or CPT1C

69. HMR_2924, EC 2.3.1.21
   (9Z,12Z,15Z,18Z)-tetracosatetraenoyl-CoA + L-carnitine <-> (9Z,12Z,15Z,18Z)-tetracosatetraenoylcarnitine + CoA  (cytosol)
   Genes: CPT1A or CPT1B or CPT1C

70. HMR_2927, EC 2.3.1.21
   (6Z,9Z,12Z,15Z,18Z)-tetracosapentaenoyl-CoA + L-carnitine <-> (6Z,9Z,12Z,15Z,18Z)-tetracosapentaenoylcarnitine + CoA  (cytosol)
   Genes: CPT1A or CPT1B or CPT1C

71. HMR_2930, EC 2.3.1.21
   (6Z,9Z,12Z,15Z,18Z,21Z)-tetracosahexaenoyl-CoA + L-carnitine <-> (6Z,9Z,12Z,15Z,18Z,21Z)-tetracosahexaenoylcarnitine + CoA  (cytosol)
   Genes: CPT1A or CPT1B or CPT1C

Genes: CRAT, SLC25A29, SLC25A20, CPT1A, CPT1B, CPT1C